Organism: Ascochyta rabiei. Proteins placed by automatic annotation (unreviewed entries).

Other members. Genes: ST47_g6630 (A0A163C611)

Pathway: protein neddylation (protein modification) in Ascochyta rabiei.
